# Sulfur metabolism - Zygosaccharomyces rouxii
KEGG pathway zro00920
Organism: Zygosaccharomyces rouxii (Eukaryotes > Fungi > Ascomycetes > Saccharomycetes)
Derived from the reference map by orthology, which does not show that the pathway is active here.
Class: Metabolism > Energy metabolism

Sulfur is an essential element for life and the metabolism of organic sulfur compounds plays an important role in the global sulfur cycle. Sulfur occurs in various oxidation states ranging from +6 in sulfate to -2 in sulfide (H2S). Sulfate reduction can occur in both an energy consuming assimilatory pathway and an energy producing dissimilatory pathway. The assimilatory pathway, which is found in a wide range of organisms, produces reduced sulfur compounds for the biosynthesis of S-containing amino acids and does not lead to direct excretion of sulfide. In the dissimilatory pathway, which is restricted to obligatory anaerobic bacterial and archaeal lineages, sulfate (or sulfur) is the terminal electron acceptor of the respiratory chain producing large quantities of inorganic sulfide. Both pathways start from the activation of sulfate by reaction with ATP to form adenylyl sulfate (APS). In the assimilatory pathway APS is converted to 3'-phosphoadenylyl sulfate (PAPS) and then reduced to sulfite, and sulfite is further reduced to sulfide by the assimilatory sulfite reductase. In the dissimilatory pathway APS is directly reduced to sulfite, and sulfite is further reduced to sulfide by the dissimilatory sulfite reductase. The capacity for oxidation of sulfur is quite widespread among bacteria and archaea, comprising phototrophs and chemolithoautotrophs. The SOX (sulfur-oxidation) system is a well-known sulfur oxidation pathway and is found in both photosynthetic and non-photosynthetic sulfur-oxidizing bacteria. Green sulfur bacteria and purple sulfur bacteria carry out anoxygenic photosynthesis with reduced sulfur compounds such as sulfide and elemental sulfur, as well as thiosulfate (in some species with the SOX system), as the electron donor for photoautotrophic growth. In some chemolithoautotrophic sulfur oxidizers (such as Thiobacillus denitrificans), it has been suggested that dissimilatory sulfur reduction enzymes operate in the reverse direction, forming a sulfur oxidation pathway from sulfite to APS and then to sulfate.

## Assimilatory sulfate reduction, sulfate => H2S (module M00176, complete in this genome)
Step 1: Sulfate <=> Adenylyl sulfate. ATP + Sulfate <=> Diphosphate + Adenylyl sulfate (R00529, EC 2.7.7.4). Catalysed by sulfate adenylyltransferase: ZYRO0G11990g.
Step 2: Adenylyl sulfate => 3'-Phosphoadenylyl sulfate. ATP + Adenylyl sulfate <=> ADP + 3'-Phosphoadenylyl sulfate (R00509, EC 2.7.1.25). Catalysed by adenylylsulfate kinase: ZYRO0B01474g.
Step 3: 3'-Phosphoadenylyl sulfate => Sulfite. Thioredoxin + 3'-Phosphoadenylyl sulfate <=> Thioredoxin disulfide + Sulfite + Adenosine 3',5'-bisphosphate (R02021, EC 1.8.4.8). Catalysed by phosphoadenosine phosphosulfate reductase: ZYRO0D01408g.
Step 4: Sulfite <=> Hydrogen sulfide. Hydrogen sulfide + 3 NADP+ + 3 H2O <=> Sulfite + 3 NADPH + 3 H+ (R00858, EC 1.8.1.2). Catalysed by sulfite reductase (NADPH) flavoprotein alpha-component: ZYRO0D15620g; sulfite reductase (NADPH) hemoprotein beta-component: ZYRO0B08668g.

## Further reactions
- O-Acetyl-L-serine + Hydrogen sulfide => L-Cysteine. O-Acetyl-L-serine + Hydrogen sulfide <=> L-Cysteine + Acetate (R00897, EC 2.5.1.47). Catalysed by cysteine synthase: ZYRO0G11198g, ZYRO0G20834g; O-acetylhomoserine/O-acetylserine sulfhydrylase: ZYRO0G22198g.
- Sulfate <=> Adenylyl sulfate. ADP + Sulfate <=> Orthophosphate + Adenylyl sulfate (R00530, EC 2.7.7.5). Catalysed by sulfate adenylyltransferase (ADP) / ATP adenylyltransferase: ZYRO0F18216g.
- 3'-Phosphoadenylyl sulfate => Adenylyl sulfate. 3'-Phosphoadenylyl sulfate + H2O <=> Adenylyl sulfate + Orthophosphate (R00508, EC 3.1.3.7). Catalysed by 3'(2'), 5'-bisphosphate nucleotidase: ZYRO0B05016g.
- O-Succinyl-L-homoserine + Hydrogen sulfide => Succinate + L-Homocysteine. O-Succinyl-L-homoserine + Hydrogen sulfide <=> L-Homocysteine + Succinate (R01288, EC 2.5.1.48). Catalysed by cystathionine gamma-synthase: ZYRO0B08338g.
- Thiosulfate => Sulfite. Thiosulfate + Cyanide ion <=> Sulfite + Thiocyanate (R01931, EC 2.8.1.1). Catalysed by thiosulfate/3-mercaptopyruvate sulfurtransferase: ZYRO0F07700g.
- L-Homoserine => O-Succinyl-L-homoserine. Succinyl-CoA + L-Homoserine <=> CoA + O-Succinyl-L-homoserine (R01777, EC 2.3.1.46). Catalysed by homoserine O-acetyltransferase/O-succinyltransferase: ZYRO0F17028g.

## Modules complete in this genome
- Assimilatory sulfate reduction, sulfate => H2S (M00176)
